Phosphatidylglycerol biosynthesis in Macaca nemestrina

Class: Phospholipid metabolism. Proteins placed by automatic annotation (unreviewed entries).

Sub-pathway: phosphatidylglycerol from CDP-diacylglycerol
Step 1 of 2: CDP-diacylglycerol--glycerol-3-phosphate 1-phosphatidyltransferase (EC 2.7.8.5). Genes: ENSMNEG00000032685.1 (A0A2K6C171)
  a CDP-1,2-diacyl-sn-glycerol + sn-glycerol 3-phosphate = a 1,2-diacyl-sn-glycero-3-phospho-(1'-sn-glycero-3'-phosphate) + CMP + H(+) [RHEA:12593]
